One subsystem of modelc (27410/27410-2020-group-project-group-7_vibrio-natriegens), a genome-scale metabolic model of Vibrio natriegens NBRC 15636 = ATCC 14048 = DSM 759: 220 reactions and 12 genes (part 1 of 2).
The model file names no subsystems; reactions are grouped by the subsystem or pathway that their identifiers have in BiGG, VMH, KEGG or MetaCyc, so a group may be only a fragment of its pathway.

1. 23cAMP transport via diffusion (extracellular to periplasm)
   2',3'-Cyclic AMP [extracellular space] <=> 2',3'-Cyclic AMP [periplasm]
   Genes: WP_014233529.1 or WP_020333911.1 or WP_020335310.1

2. 23cCMP transport via diffusion (extracellular to periplasm)
   2',3'-Cyclic CMP [extracellular space] <=> 2',3'-Cyclic CMP [periplasm]
   Genes: WP_014233529.1 or WP_020333911.1 or WP_020335310.1

3. 23cGMP transport via diffusion (extracellular to periplasm)
   2',3'-Cyclic GMP [extracellular space] <=> 2',3'-Cyclic GMP [periplasm]
   Genes: WP_014233529.1 or WP_020333911.1 or WP_020335310.1

4. 23cUMP transport via diffusion (extracellular to periplasm)
   2',3'-Cyclic UMP [extracellular space] <=> 2',3'-Cyclic UMP [periplasm]
   Genes: WP_014233529.1 or WP_020333911.1 or WP_020335310.1

5. 3AMP transport via diffusion (extracellular to periplasm)
   3'-AMP [extracellular space] <=> 3'-AMP [periplasm]
   Genes: WP_014233529.1 or WP_020333911.1 or WP_020335310.1

6. 3CMP transport via diffusion (extracellular to periplasm)
   3'-cmp [extracellular space] <=> 3'-cmp [periplasm]
   Genes: WP_014233529.1 or WP_020333911.1 or WP_020335310.1

7. 3GMP transport via diffusion (extracellular to periplasm)
   3'-GMP [extracellular space] <=> 3'-GMP [periplasm]
   Genes: WP_014233529.1 or WP_020333911.1 or WP_020335310.1

8. 3 hydroxyphenylacetic acid transport via diffusion extracellular to periplasm
   3 Hydroxyphenylacetic acid [extracellular space] <=> 3 Hydroxyphenylacetic acid [periplasm]
   Genes: WP_014233529.1 or WP_020333911.1 or WP_020334970.1 or WP_020335310.1

9. 3-hydroxypropionate transport via diffusion (extracellular to periplasm)
   3-Hydroxypropanoate [extracellular space] <=> 3-Hydroxypropanoate [periplasm]
   Genes: WP_014233529.1 or WP_020333911.1 or WP_020335310.1

10. LalaDgluMdap (tripeptide) transport via diffusion (extracellular to periplasm)
   L-alanine-D-glutamate-meso-2,6-diaminoheptanedioate [extracellular space] <=> L-alanine-D-glutamate-meso-2,6-diaminoheptanedioate [periplasm]
   Genes: WP_014233529.1 or WP_020333911.1 or WP_020335310.1

11. 3UMP transport via diffusion (extracellular to periplasm)
   3'-UMP [extracellular space] <=> 3'-UMP [periplasm]
   Genes: WP_014233529.1 or WP_020333911.1 or WP_020335310.1

12. 4-hydroxy-benzyl alcohol transport via diffusion (extracellular to periplasm)
   4-Hydroxy-benzyl alcohol [extracellular space] <=> 4-Hydroxy-benzyl alcohol [periplasm]
   Genes: WP_014231597.1 or WP_020335677.1

13. 4-hydroxyphenylacetaldehyde transport via diffusion (extracellular to periplasm)
   4-Hydroxyphenylacetaldehyde [extracellular space] <=> 4-Hydroxyphenylacetaldehyde [periplasm]
   Genes: WP_014233529.1 or WP_020333911.1 or WP_020335310.1

14. LalaDgluMdapDala (pentapeptide) transport via diffusion (extracellular to periplasm)
   L-alanine-D-glutamate-meso-2,6-diaminoheptanedioate-D-alanine [extracellular space] <=> L-alanine-D-glutamate-meso-2,6-diaminoheptanedioate-D-alanine [periplasm]
   Genes: WP_014233529.1 or WP_020333911.1 or WP_020335310.1

15. 4-aminobutyrate transport via diffusion (extracellular to periplasm)
   4-Aminobutanoate [extracellular space] <=> 4-Aminobutanoate [periplasm]
   Genes: WP_014233529.1 or WP_020333911.1 or WP_020335310.1

16. Acetaldehyde transport via diffusion (extracellular to periplasm)
   Acetaldehyde [extracellular space] <=> Acetaldehyde [periplasm]
   Genes: WP_014233529.1 or WP_020333911.1 or WP_020335310.1

17. N-acetyl-D-galactosamine 1-phosphate transport via diffusion (extracellular to periplasm)
   N-Acetyl-D-galactosamine 1-phosphate [extracellular space] <=> N-Acetyl-D-galactosamine 1-phosphate [periplasm]
   Genes: WP_014233529.1 or WP_020333911.1 or WP_020335310.1

18. N-acetyl-D-glucosamine 1-phosphate transport via diffusion (extracellular to periplasm)
   N-Acetyl-D-glucosamine 1-phosphate [extracellular space] <=> N-Acetyl-D-glucosamine 1-phosphate [periplasm]
   Genes: WP_014233529.1 or WP_020333911.1 or WP_020335310.1

19. N-Acetyl-D-glucosamine transport via diffusion (extracellular to periplasm)
   N-Acetyl-D-glucosamine [extracellular space] <=> N-Acetyl-D-glucosamine [periplasm]
   Genes: WP_014233529.1 or WP_020333911.1 or WP_020335310.1

20. N-acetyl-D-mannosamine transport via diffusion (extracellular to periplasm)
   N-Acetyl-D-mannosamine [extracellular space] <=> N-Acetyl-D-mannosamine [periplasm]
   Genes: WP_014233529.1 or WP_020333911.1 or WP_020335310.1

21. N-acetylmuramate transport via diffusion (extracellular to periplasm)
   N-Acetylmuramate [extracellular space] => N-Acetylmuramate [periplasm]
   Genes: WP_014233529.1 or WP_020333911.1 or WP_020335310.1

22. O-Acetyl-L-serine transport via diffusion (extracellular to periplasm)
   O-Acetyl-L-serine [extracellular space] <=> O-Acetyl-L-serine [periplasm]
   Genes: WP_014233529.1 or WP_020333911.1 or WP_020335310.1

23. Acetate transport via diffusion (extracellular to periplasm)
   Acetate [extracellular space] <=> Acetate [periplasm]
   Genes: WP_014231597.1 or WP_014233529.1 or WP_020333911.1 or WP_020335310.1 or WP_020335677.1

24. Adenine transport via diffusion (extracellular to periplasm)
   Adenine [extracellular space] <=> Adenine [periplasm]
   Genes: WP_014233529.1 or WP_020333911.1 or WP_020335310.1

25. Agmatine transport via diffusion (extracellular to periplasm)
   Agmatine [extracellular space] <=> Agmatine [periplasm]
   Genes: WP_014233529.1 or WP_020333911.1 or WP_020335310.1

26. D-alanyl-D-alanine (DalaDala) transport via diffusion (extracellular to periplasm)
   D-Alanyl-D-alanine [extracellular space] <=> D-Alanyl-D-alanine [periplasm]
   Genes: WP_014233529.1 or WP_020333911.1 or WP_020335310.1

27. L-alanine transport via diffusion (extracellular to periplasm)
   L-Alanine [extracellular space] <=> L-Alanine [periplasm]
   Genes: WP_014233529.1 or WP_020333911.1 or WP_020335310.1

28. Allantoin transport via diffusion (extracellular to periplasm)
   Allantoin [extracellular space] <=> Allantoin [periplasm]
   Genes: WP_014233529.1 or WP_020333911.1 or WP_020335310.1

29. AMP transport via diffusion (extracellular to periplasm)
   AMP [extracellular space] <=> AMP [periplasm]
   Genes: WP_014233529.1 or WP_020333911.1 or WP_020335310.1

30. GlcNAc-anhMurNAc transport via diffusion (extracellular to periplasm)
   N-Acetyl-D-glucosamine(anhydrous)N-Acetylmuramic acid [extracellular space] <=> N-Acetyl-D-glucosamine(anhydrous)N-Acetylmuramic acid [periplasm]
   Genes: WP_014233529.1 or WP_020333911.1 or WP_020335310.1

31. L-arabinose transport via diffusion (extracellular to periplasm)
   L-Arabinose [extracellular space] <=> L-Arabinose [periplasm]
   Genes: WP_014233529.1 or WP_020333911.1 or WP_020335310.1

32. Arbutin transport via diffusion (extracellular to periplasm)
   Arbutin [extracellular space] => Arbutin [periplasm]
   Genes: WP_014233529.1 or WP_020333911.1 or WP_020335310.1

33. L-arginine transport via diffusion (extracellular to periplasm)
   L-Arginine [extracellular space] <=> L-Arginine [periplasm]
   Genes: WP_014233529.1 or WP_020333911.1 or WP_020335310.1

34. L-asparagine transport via diffusion (extracellular to periplasm)
   L-Asparagine [extracellular space] <=> L-Asparagine [periplasm]
   Genes: WP_014233529.1 or WP_020333911.1 or WP_020335310.1

35. Arsenite transport via diffusion (extracellular to periplasm)
   Arsenite [extracellular space] <=> Arsenite [periplasm]
   Genes: WP_014233529.1 or WP_020333911.1 or WP_020335310.1

36. L-aspartate transport via diffusion (extracellular to periplasm)
   L-Aspartate [extracellular space] <=> L-Aspartate [periplasm]
   Genes: WP_014233529.1 or WP_020333911.1 or WP_020335310.1

37. Butanesulfonate transport via diffusion (extracellular to periplasm)
   Butanesulfonate [extracellular space] <=> Butanesulfonate [periplasm]
   Genes: WP_014231597.1 or WP_014233529.1 or WP_020333911.1 or WP_020335310.1 or WP_020335677.1

38. Butyrate transport via diffusion (extracellular to periplasm)
   Butyrate (n-C4:0) [extracellular space] <=> Butyrate (n-C4:0) [periplasm]
   Genes: WP_014231597.1 or WP_014233529.1 or WP_020333911.1 or WP_020335310.1 or WP_020335677.1

39. Calcium (Ca+2) transport via diffusion (extracellular to periplasm), EC 3.6.3.8
   Calcium [extracellular space] <=> Calcium [periplasm]
   Genes: WP_014231597.1 or WP_014233529.1 or WP_020333911.1 or WP_020335310.1 or WP_020335677.1

40. Cadmium (Cd+2) transport via diffusion (extracellular to periplasm)
   Cadmium [extracellular space] <=> Cadmium [periplasm]
   Genes: WP_014231597.1 or WP_014233529.1 or WP_020333911.1 or WP_020335310.1 or WP_020335677.1

41. L-Cysteinylglycine transport via diffusion (extracellular to periplasm)
   Cys-Gly [extracellular space] <=> Cys-Gly [periplasm]
   Genes: WP_014233529.1 or WP_020333911.1 or WP_020335310.1

42. Choline transport via diffusion (extracellular to periplasm)
   Choline [extracellular space] <=> Choline [periplasm]
   Genes: WP_014233529.1 or WP_020333911.1 or WP_020335310.1

43. Chitobiose transport via diffusion (extracellular to periplasm)
   N,N'-diacetylchitobiose [extracellular space] <=> N,N'-diacetylchitobiose [periplasm]
   Genes: WP_014233529.1 or WP_020333911.1 or WP_020335310.1

44. Citrate transport via diffusion (extracellular to periplasm)
   Citrate [extracellular space] <=> Citrate [periplasm]
   Genes: WP_014233529.1 or WP_020333911.1 or WP_020335310.1

45. Cellobiose transport transport via diffusion extracellular to periplasm
   Cellobiose [extracellular space] <=> Cellobiose [periplasm]
   Genes: WP_014233529.1 or WP_020333911.1 or WP_020334970.1 or WP_020335310.1

46. Cellobiose transport via permease
   Cellobiose [periplasm] => Cellobiose [cytosol]
   Genes: WP_020333169.1

47. Chloride (Cl-1) transport via diffusion (extracellular to periplasm)
   Chloride [extracellular space] <=> Chloride [periplasm]
   Genes: WP_014231597.1 or WP_014233529.1 or WP_020333911.1 or WP_020335310.1 or WP_020335677.1

48. CMP transport via diffusion (extracellular to periplasm)
   CMP [extracellular space] <=> CMP [periplasm]
   Genes: WP_014233529.1 or WP_020333911.1 or WP_020335310.1

49. Chloramphenicol transport via diffusion (extracellular to periplasm)
   Chloramphenicol [extracellular space] <=> Chloramphenicol [periplasm]
   Genes: WP_014233529.1 or WP_020333911.1 or WP_020335310.1

50. CO2 transport via diffusion (extracellular to periplasm)
   CO2 [extracellular space] <=> CO2 [periplasm]
   Genes: WP_014231597.1 or WP_014233529.1 or WP_020333911.1 or WP_020335310.1 or WP_020335677.1

51. Cobalt (Co+2) transport via diffusion (extracellular to periplasm)
   Co2+ [extracellular space] <=> Co2+ [periplasm]
   Genes: WP_014231597.1 or WP_014233529.1 or WP_020333911.1 or WP_020335310.1 or WP_020335677.1

52. L-carnitine transport via diffusion (extracellular to periplasm)
   L-Carnitine [extracellular space] <=> L-Carnitine [periplasm]
   Genes: WP_014233529.1 or WP_020333911.1 or WP_020335310.1

53. Copper (Cu+2) transport via diffusion (extracellular to periplasm)
   Cu2+ [extracellular space] <=> Cu2+ [periplasm]
   Genes: WP_014231597.1 or WP_014233529.1 or WP_020333911.1 or WP_020335310.1 or WP_020335677.1

54. Copper (Cu+1) transport via diffusion (extracellular to periplasm)
   Cu+ [extracellular space] <=> Cu+ [periplasm]
   Genes: WP_014231597.1 or WP_014233529.1 or WP_020333911.1 or WP_020335310.1 or WP_020335677.1

55. Cyanide transport via diffusion (extracellular to periplasm)
   Hydrogen cyanide [extracellular space] <=> Hydrogen cyanide [periplasm]
   Genes: WP_014233529.1 or WP_020333911.1 or WP_020335310.1

56. Cyanate transport via diffusion (extracellular to periplasm)
   Cyanate [extracellular space] <=> Cyanate [periplasm]
   Genes: WP_014233529.1 or WP_020333911.1 or WP_020335310.1

57. L-cysteine transport via diffusion (extracellular to periplasm)
   L-Cysteine [extracellular space] <=> L-Cysteine [periplasm]
   Genes: WP_014233529.1 or WP_020333911.1 or WP_020335310.1

58. Cytidine transport via diffusion (extracellular to periplasm)
   Cytidine [extracellular space] <=> Cytidine [periplasm]
   Genes: WP_014233529.1 or WP_020333911.1 or WP_020335310.1

59. D-Alanine transport via diffusion (extracellular to periplasm)
   D-Alanine [extracellular space] <=> D-Alanine [periplasm]
   Genes: WP_014233529.1 or WP_020333911.1 or WP_020335310.1

60. DAMP transport via diffusion (extracellular to periplasm)
   DAMP [extracellular space] <=> DAMP [periplasm]
   Genes: WP_014233529.1 or WP_020333911.1 or WP_020335310.1

61. D-arabinose transport via diffusion (extracellular to periplasm)
   D Arabinose [extracellular space] <=> D Arabinose [periplasm]
   Genes: WP_014233529.1 or WP_020333911.1 or WP_020334970.1 or WP_020335310.1

62. Decanoate transport via diffusion (extracellular to periplasm)
   Decanoate (n-C10:0) [extracellular space] <=> Decanoate (n-C10:0) [periplasm]
   Genes: WP_014233529.1 or WP_020333911.1 or WP_020335310.1

63. DCMP transport via diffusion (extracellular to periplasm)
   DCMP [extracellular space] <=> DCMP [periplasm]
   Genes: WP_014233529.1 or WP_020333911.1 or WP_020335310.1

64. 2-dehydro-3-deoxy-D-gluconate transport via diffusion (extracellular to periplasm)
   2-Dehydro-3-deoxy-D-gluconate [extracellular space] <=> 2-Dehydro-3-deoxy-D-gluconate [periplasm]
   Genes: WP_014233529.1 or WP_020333911.1 or WP_020335310.1

65. DGMP transport via diffusion (extracellular to periplasm)
   DGMP [extracellular space] <=> DGMP [periplasm]
   Genes: WP_014233529.1 or WP_020333911.1 or WP_020335310.1

66. Deoxyguanosine transport via diffusion (extracellular to periplasm)
   Deoxyguanosine [extracellular space] <=> Deoxyguanosine [periplasm]
   Genes: WP_014233529.1 or WP_020333911.1 or WP_020335310.1

67. DIMP transport via diffusion (extracellular to periplasm)
   DIMP [extracellular space] <=> DIMP [periplasm]
   Genes: WP_014233529.1 or WP_020333911.1 or WP_020335310.1

68. Deoxyinosine transport via diffusion (extracellular to periplasm)
   Deoxyinosine [extracellular space] <=> Deoxyinosine [periplasm]
   Genes: WP_014233529.1 or WP_020333911.1 or WP_020335310.1

69. D-lactate transport via diffusion (extracellular to periplasm)
   D-Lactate [extracellular space] <=> D-Lactate [periplasm]
   Genes: WP_014233529.1 or WP_020333911.1 or WP_020335310.1

70. Dimethyl sulfoxide transport via diffusion (extracellular to periplasm)
   Dimethyl sulfoxide [extracellular space] <=> Dimethyl sulfoxide [periplasm]
   Genes: WP_014233529.1 or WP_020333911.1 or WP_020335310.1

71. Dimethyl sulfide transport via diffusion (extracellular to periplasm)
   Dimethyl sulfide [extracellular space] <=> Dimethyl sulfide [periplasm]
   Genes: WP_014233529.1 or WP_020333911.1 or WP_020335310.1

72. Doxorubicin transport via diffusion (extracellular to periplasm)
   Doxorubicin [extracellular space] <=> Doxorubicin [periplasm]
   Genes: WP_014233529.1 or WP_020333911.1 or WP_020335310.1

73. DTMP transport via diffusion (extracellular to periplasm)
   DTMP [extracellular space] <=> DTMP [periplasm]
   Genes: WP_014233529.1 or WP_020333911.1 or WP_020335310.1

74. DUMP transport via diffusion (extracellular to periplasm)
   DUMP [extracellular space] <=> DUMP [periplasm]
   Genes: WP_014233529.1 or WP_020333911.1 or WP_020335310.1

75. Ethanolamine transport via diffusion (extracellular)
   Ethanolamine [extracellular space] <=> Ethanolamine [periplasm]
   Genes: WP_014233529.1 or WP_020333911.1 or WP_020335310.1

76. Ethanesulfonate transport via diffusion (extracellular to periplasm)
   Ethanesulfonate [extracellular space] <=> Ethanesulfonate [periplasm]
   Genes: WP_014231597.1 or WP_014233529.1 or WP_020333911.1 or WP_020335310.1 or WP_020335677.1

77. Ethanol transport via diffusion (extracellular to periplasm)
   Ethanol [extracellular space] <=> Ethanol [periplasm]
   Genes: WP_014231597.1 or WP_014233529.1 or WP_020333911.1 or WP_020335310.1 or WP_020335677.1

78. Formaldehyde transport via diffusion (extracellular to periplasm)
   Formaldehyde [extracellular space] <=> Formaldehyde [periplasm]
   Genes: WP_014233529.1 or WP_020333911.1 or WP_020335310.1

79. Iron (II) transport via diffusion (extracellular to periplasm)
   Fe2+ [extracellular space] <=> Fe2+ [periplasm]
   Genes: WP_014231597.1 or WP_014233529.1 or WP_020333911.1 or WP_020335310.1 or WP_020335677.1

80. Iron (III) transport via diffusion (extracellular to periplasm)
   Fe3+ [extracellular space] <=> Fe3+ [periplasm]
   Genes: WP_014231597.1 or WP_014233529.1 or WP_020333911.1 or WP_020335310.1 or WP_020335677.1

81. Formamide transport via diffusion extracellular to periplasm
   Formamide [extracellular space] <=> Formamide [periplasm]
   Genes: WP_014233529.1 or WP_020333911.1 or WP_020335310.1

82. Formate transport via diffusion (extracellular to periplasm)
   Formate [extracellular space] <=> Formate [periplasm]
   Genes: WP_014231597.1 or WP_014233529.1 or WP_020333911.1 or WP_020335310.1 or WP_020335677.1

83. D-fructose transport via diffusion (extracellular to periplasm)
   D-Fructose [extracellular space] <=> D-Fructose [periplasm]
   Genes: WP_014233529.1 or WP_020333911.1 or WP_020335310.1

84. D-fructuronate transport via diffusion (extracellular)
   D-Fructuronate [extracellular space] <=> D-Fructuronate [periplasm]
   Genes: WP_014233529.1 or WP_020333911.1 or WP_020335310.1

85. L-fucose transport via diffusion (extracellular to periplasm)
   L-Fucose [extracellular space] <=> L-Fucose [periplasm]
   Genes: WP_014233529.1 or WP_020333911.1 or WP_020335310.1

86. Fumarate transport via diffusion (extracellular to periplasm)
   Fumarate [extracellular space] <=> Fumarate [periplasm]
   Genes: WP_014233529.1 or WP_020333911.1 or WP_020335310.1

87. Fusidic acid transport via diffusion (extracellular to periplasm)
   Fusidic acid [extracellular space] <=> Fusidic acid [periplasm]
   Genes: WP_014233529.1 or WP_020333911.1 or WP_020335310.1

88. D-glucose 1-phosphate transport via diffusion
   D-Glucose 1-phosphate [extracellular space] <=> D-Glucose 1-phosphate [periplasm]
   Genes: WP_014233529.1 or WP_020333911.1 or WP_020335310.1

89. Glycero-3-phosphocholine transport via diffusion (extracellular to periplasm)
   Sn-Glycero-3-phosphocholine [extracellular space] <=> Sn-Glycero-3-phosphocholine [periplasm]
   Genes: WP_014233529.1 or WP_020333911.1 or WP_020335310.1

90. Glycero-3-phosphoethanolamine transport via diffusion (extracellular to periplasm)
   Sn-Glycero-3-phosphoethanolamine [extracellular space] <=> Sn-Glycero-3-phosphoethanolamine [periplasm]
   Genes: WP_014233529.1 or WP_020333911.1 or WP_020335310.1

91. Glycerophoglycerol transport via diffusion (extracellular to periplasm)
   Glycerophosphoglycerol [extracellular space] <=> Glycerophosphoglycerol [periplasm]
   Genes: WP_014233529.1 or WP_020333911.1 or WP_020335310.1

92. Glycero-3-phospho-1-inositol transport via diffusion (extracellular to periplasm)
   Sn-Glycero-3-phospho-1-inositol [extracellular space] <=> Sn-Glycero-3-phospho-1-inositol [periplasm]
   Genes: WP_014233529.1 or WP_020333911.1 or WP_020335310.1

93. Glycerophosphserine transport via diffusion (extracellular to periplasm)
   Glycerophosphoserine [extracellular space] <=> Glycerophosphoserine [periplasm]
   Genes: WP_014233529.1 or WP_020333911.1 or WP_020335310.1

94. D-galactose 1-phosphate transport via diffusion (extracellular to periplasm)
   Alpha-D-Galactose 1-phosphate [extracellular space] <=> Alpha-D-Galactose 1-phosphate [periplasm]
   Genes: WP_014233529.1 or WP_020333911.1 or WP_020335310.1

95. Beta D-galactose transport via diffusion (extracellular to periplasm)
   Beta D-Galactose [extracellular space] <=> Beta D-Galactose [periplasm]
   Genes: WP_014233529.1 or WP_020333911.1 or WP_020335310.1

96. D-galactose transport via diffusion (extracellular to periplasm)
   D-Galactose [extracellular space] <=> D-Galactose [periplasm]
   Genes: WP_014233529.1 or WP_020333911.1 or WP_020335310.1

97. Galactitol transport via diffusion (extracellular to periplasm)
   Galactitol [extracellular space] <=> Galactitol [periplasm]
   Genes: WP_014233529.1 or WP_020333911.1 or WP_020335310.1

98. D-galacturonate transport via diffusion (extracellular to periplasm)
   D-Galacturonate [extracellular space] <=> D-Galacturonate [periplasm]
   Genes: WP_014231597.1 or WP_014233529.1 or WP_020333911.1 or WP_020335310.1 or WP_020335677.1

99. D-glucosamine transport via diffusion (extracellular to periplasm)
   D-Glucosamine [extracellular space] <=> D-Glucosamine [periplasm]
   Genes: WP_014233529.1 or WP_020333911.1 or WP_020335310.1

100. Gamma-butyrobetaine transport via diffusion (extracellular to periplasm)
   Gamma-butyrobetaine [extracellular space] <=> Gamma-butyrobetaine [periplasm]
   Genes: WP_014233529.1 or WP_020333911.1 or WP_020335310.1

101. D-gluconate transport via diffusion (extracellular to periplasm)
   D-Gluconate [extracellular space] <=> D-Gluconate [periplasm]
   Genes: WP_014233529.1 or WP_020333911.1 or WP_020335310.1

102. Glucose transport via diffusion (extracellular to periplasm)
   D-Glucose [extracellular space] <=> D-Glucose [periplasm]
   Genes: WP_014233529.1 or WP_014235001.1 or WP_020333911.1 or WP_020335310.1

103. D-glucuronate 1-phosphate transport via diffusion (extracellular to periplasm)
   D-Glucuronate 1-phosphate [extracellular space] <=> D-Glucuronate 1-phosphate [periplasm]
   Genes: WP_014233529.1 or WP_020333911.1 or WP_020335310.1

104. D-glucuronat transport via diffusion (extracellular to periplasm)
   D-Glucuronate [extracellular space] <=> D-Glucuronate [periplasm]
   Genes: WP_014231597.1 or WP_014233529.1 or WP_020333911.1 or WP_020335310.1 or WP_020335677.1

105. L-glutamine transport via diffusion (extracellular to periplasm)
   L-Glutamine [extracellular space] <=> L-Glutamine [periplasm]
   Genes: WP_014233529.1 or WP_020333911.1 or WP_020335310.1

106. L-glutamate transport via diffusion (extracellular to periplasm)
   L-Glutamate [extracellular space] <=> L-Glutamate [periplasm]
   Genes: WP_014233529.1 or WP_020333911.1 or WP_020335310.1

107. Glyceraldehyde transport via diffusion (extracellular to periplasm)
   D-Glyceraldehyde [extracellular space] <=> D-Glyceraldehyde [periplasm]
   Genes: WP_014233529.1 or WP_020333911.1 or WP_020335310.1

108. Glycine betaine transport via diffusion (extracellular to periplasm)
   Glycine betaine [extracellular space] <=> Glycine betaine [periplasm]
   Genes: WP_014233529.1 or WP_020333911.1 or WP_020335310.1

109. Glycerol-2-phosphate transport via diffusion (extracellular to periplasm)
   Glycerol 2-phosphate [extracellular space] <=> Glycerol 2-phosphate [periplasm]
   Genes: WP_014233529.1 or WP_020333911.1 or WP_020335310.1

110. Glycerol-3-phosphate transport via diffusion (extracellular to periplasm)
   Glycerol 3-phosphate [extracellular space] <=> Glycerol 3-phosphate [periplasm]
   Genes: WP_014233529.1 or WP_020333911.1 or WP_020335310.1

Subsystem: Transport, Outer Membrane Porin